Organism: Populus trichocarpa
Source: MapMan bin assignment (PLAZA 5.0)

M24-class methionyl (3):
- LOC112323214 (methionine aminopeptidase 1B, chloroplastic)
- LOC7476378 (methionine aminopeptidase 1D, chloroplastic/mitochondrial)
- LOC7488888 (methionine aminopeptidase 1A)

M24-class methionyl (2):
LOC18106609, LOC7493570

M17-class leucyl (2):
LOC7485245, LOC7493395

M18-class aspartyl (3):
LOC7454541 LOC7454697 LOC7490903

M1-class neutral/aromatic-hydroxyl amino acid (7):
- LOC18106996 (aminopeptidase M1)
- LOC18109358 (puromycin-sensitive aminopeptidase)
- LOC7457893 (leucine aminopeptidase)
- LOC7458184 (puromycin-sensitive aminopeptidase)
- LOC7458629 (leucine aminopeptidase)
- LOC7462240 (aminopeptidase M1)
- LOC7472758 (puromycin-sensitive aminopeptidase)

M20-class IAA-amino acid hydrolase (9):
- LOC18102362 (IAA-amino acid hydrolase ILR1-like 4)
- LOC7460957 (IAA-amino acid hydrolase ILR1-like 6)
- LOC7464499 (IAA-amino acid hydrolase ILR1-like 5)
- LOC7466014 (IAA-amino acid hydrolase ILR1)
- LOC7466461 (IAA-amino acid hydrolase ILR1-like 6)
- LOC7469968 (IAA-amino acid hydrolase ILR1-like 3)
- LOC7478181 (IAA-amino acid hydrolase ILR1-like 4)
- LOC7492233 (IAA-amino acid hydrolase ILR1)
- LOC7496454 (IAA-amino acid hydrolase ILR1-like 3)

MapMan bin: Protein homeostasis > proteolysis > metallopeptidase activities > aminopeptidase activities
Identifier: 19.4.5.6
Parent bin: Protein homeostasis > proteolysis > metallopeptidase activities
Child terms with annotated genes: Protein homeostasis > proteolysis > metallopeptidase activities > aminopeptidase activities > M24-class methionyl aminopeptidase (MAP1) (3); Protein homeostasis > proteolysis > metallopeptidase activities > aminopeptidase activities > M24-class methionyl aminopeptidase (MAP2) (2); Protein homeostasis > proteolysis > metallopeptidase activities > aminopeptidase activities > M17-class leucyl aminopeptidase (LAP) (2); Protein homeostasis > proteolysis > metallopeptidase activities > aminopeptidase activities > M18-class aspartyl aminopeptidase (DAP) (3); Protein homeostasis > proteolysis > metallopeptidase activities > aminopeptidase activities > M1-class neutral/aromatic-hydroxyl amino acid aminopeptidase (7); Protein homeostasis > proteolysis > metallopeptidase activities > aminopeptidase activities > M20-class IAA-amino acid hydrolase (9)
